MapMan bin: RNA processing > messenger ribonucleoparticle (mRNP) export > TREX-2 mRNP trafficking complex > component PCID2/Thp1
Species: Sequoiadendron giganteum
Database: MapMan bin assignment (PLAZA 5.0)
Identifier: 16.10.2.2
Parent bin: RNA processing > messenger ribonucleoparticle (mRNP) export > TREX-2 mRNP trafficking complex

Genes assigned to this bin (1):
- SEGI_06455
